Organism: Streptomyces luteogriseus. Proteins placed by automatic annotation (unreviewed entries).

Other members. Genes: BJ965_000976 (A0A7W7GFI1), BJ965_002732 (A0A7W7GJB0)

Pathway: phytoene biosynthesis (carotenoid biosynthesis) in Streptomyces luteogriseus.
